A KEGG organism pathway
Organism: Mizuhopecten yessoensis (Yesso scallop) (Eukaryotes > Animals > other Protostomes > Mollusks)
Genes are placed on KEGG's reference pathway by orthology. The organism may not use every step.

Reaction sequence 1
1. L-Glutamate => 4-Aminobutanoate. L-Glutamate <=> 4-Aminobutanoate + CO2 (R00261, EC 4.1.1.15). Catalysed by glutamate decarboxylase: 110456237.
2. 4-Aminobutanoate <=> Succinate semialdehyde. 4-Aminobutanoate + 2-Oxoglutarate <=> Succinate semialdehyde + L-Glutamate (R01648, EC 2.6.1.19). Catalysed by 4-aminobutyrate aminotransferase / (S)-3-amino-2-methylpropionate transaminase: 110447380, 110447381.
3. Succinate semialdehyde => Succinate. Succinate semialdehyde + NAD+ + H2O <=> Succinate + NADH + H+ (R00713, EC 1.2.1.24). Catalysed by succinate-semialdehyde dehydrogenase: 110455008.

Reaction sequence 2 (genes listed for only part of it)
1. Acetyl-CoA <=> Acetoacetyl-CoA. 2 Acetyl-CoA <=> CoA + Acetoacetyl-CoA (R00238, EC 2.3.1.9). Catalysed by acetyl-CoA C-acetyltransferase: 110464709.
2. Acetoacetyl-CoA + Acetyl-CoA => (S)-3-Hydroxy-3-methylglutaryl-CoA. (S)-3-Hydroxy-3-methylglutaryl-CoA + CoA <=> Acetyl-CoA + H2O + Acetoacetyl-CoA (R01978, EC 2.3.3.10). Catalysed by hydroxymethylglutaryl-CoA synthase: 110452514.
3. (S)-3-Hydroxy-3-methylglutaryl-CoA => Acetoacetate + Acetyl-CoA. (S)-3-Hydroxy-3-methylglutaryl-CoA <=> Acetyl-CoA + Acetoacetate (R01360, EC 4.1.3.4). Catalysed by hydroxymethylglutaryl-CoA lyase: 110446413.
4. Acetoacetate <=> (R)-3-Hydroxybutanoate. (R)-3-Hydroxybutanoate + NAD+ <=> Acetoacetate + NADH + H+ (R01361, EC 1.1.1.30). Catalysed by 3-hydroxybutyrate dehydrogenase: 110450563, 110446440, 110450329, 110450330, 110450331, 110450340, 110450341, 110458089, 110458387, 110443201.
5. From the product of step 3: Acetoacetate => Acetone. Reaction R01366. No gene is listed for this step.

Further reactions
Acetoacetate <=> Acetoacetyl-CoA. Succinyl-CoA + Acetoacetate <=> Succinate + Acetoacetyl-CoA (R00410, EC 2.8.3.5). Catalysed by 3-oxoacid CoA-transferase: 110459125.
Acetoacetate => Acetoacetyl-CoA. ATP + Acetoacetate + CoA <=> AMP + Diphosphate + Acetoacetyl-CoA (R01357, EC 6.2.1.16). Catalysed by acetoacetyl-CoA synthetase: 110461384.
Butanoyl-CoA => Crotonoyl-CoA. Butanoyl-CoA + FAD <=> FADH2 + Crotonoyl-CoA (R01175, EC 1.3.8.1). Catalysed by butyryl-CoA dehydrogenase: 110462869.
Butanoic acid => Butanoyl-CoA. ATP + Butanoic acid + CoA <=> AMP + Diphosphate + Butanoyl-CoA (R01176, EC 6.2.1.2). Catalysed by medium-chain acyl-CoA synthetase: 110441499.
Crotonoyl-CoA <=> (S)-3-Hydroxybutanoyl-CoA. (S)-3-Hydroxybutanoyl-CoA <=> Crotonoyl-CoA + H2O (R03026, EC 4.2.1.17). Catalysed by enoyl-CoA hydratase: 110448572; enoyl-CoA hydratase / 3-hydroxyacyl-CoA dehydrogenase / 3,2-trans-enoyl-CoA isomerase: 110465017.
(S)-3-Hydroxybutanoyl-CoA <=> Acetoacetyl-CoA. (S)-3-Hydroxybutanoyl-CoA + NAD+ <=> Acetoacetyl-CoA + NADH + H+ (R01975, EC 1.1.1.35). Catalysed by 3-hydroxyacyl-CoA dehydrogenase: 110451237; enoyl-CoA hydratase / 3-hydroxyacyl-CoA dehydrogenase / 3,2-trans-enoyl-CoA isomerase: 110465017.
2-Oxoglutarate => 2-Hydroxyglutarate. 2-Hydroxyglutarate + FAD <=> 2-Oxoglutarate + FADH2 (R03534, EC 1.1.99.2). Catalysed by 2-hydroxyglutarate dehydrogenase: 110461468.

Name of this pathway: Butanoate metabolism - Mizuhopecten yessoensis (Yesso scallop)
KEGG pathway myi00650
Class: Metabolism > Carbohydrate metabolism

Modules complete in this genome
GABA (gamma-Aminobutyrate) shunt (M00027)
